Organism: Paramesorhizobium salinisoli. Proteins placed by automatic annotation (unreviewed entries).

Other members. Genes: efp (DUT91_10450, A0A368K5Q0)

Pathway: polypeptide chain elongation (protein biosynthesis) in Paramesorhizobium salinisoli.
